adenosine deoxyribonucleotides de novo biosynthesis I

Organism: Brachypodium distachyon
Source: BrachypodiumCyc table of 20230103 (computationally predicted pathway/genome database)

Steps:
1. ADP + a reduced thioredoxin => dADP + an oxidized thioredoxin + H2O (EC 1.17.4.1; ADPREDUCT-RXN)
   no enzyme is linked to this step in the database
2. ATP + dADP => ADP + dATP (EC 2.7.4.6; DADPKIN-RXN)
   enzyme: nucleoside-diphosphate kinase, encoded by Bradi4g05300, Bradi3g46220, Bradi3g33570, Bradi2g14210, Bradi1g51830, Bradi1g27120, Bradi1g25175

Genes (7): Bradi4g05300, Bradi3g46220, Bradi3g33570, Bradi2g14210, Bradi1g51830, Bradi1g27120, Bradi1g25175

Identifier: PWY-7227
Pathway class: Adenosine Deoxyribonucleotide De Novo Biosynthesis
Part of: superpathway of purine nucleotides de novo biosynthesis I
Linked pathways: ADP -> adenosine ribonucleotides de novo biosynthesis
Evidence in the reference record: experimental

Summary (from the reference record of this pathway):
Once ADP is formed (see adenosine ribonucleotides de novo biosynthesis) it can be converted to the deoxy form, dADP (dADP), by the enzyme ribonucleoside diphosphate reductase. The enzyme can only accept ribonucleoside diphosphates, and is inacative with the mono- or triphosphate forms. dADP is phosphorylated to the DNA precursor dATP (dATP) by the broad-substrate range nucleoside diphosphate kinase.
